RNA biosynthesis > RNA polymerase II-dependent transcription > transcription co-activation > TFIId complex > component TAF7
Olea europaea, MapMan bin assignment (PLAZA 5.0)

Identifier: 15.3.4.2.5
Parent bin: RNA biosynthesis > RNA polymerase II-dependent transcription > transcription co-activation > TFIId complex

Genes assigned to this bin (1):
- Oeu059672.2
